# Exopolysaccharide biosynthesis - Anoxybacillus sp. PDR2
KEGG pathway and00543
Organism: Anoxybacillus sp. PDR2 (Prokaryotes > Bacteria > Bacilli > Anoxybacillus)
Derived from the reference map by orthology, which does not show that the pathway is active here.
Class: Metabolism > Glycan biosynthesis and metabolism

[Genes]
* GRQ40_16770: undecaprenyl/decaprenyl-phosphate alpha-N-acetylglucosaminyl 1-phosphate transferase [K02851; EC 2.7.8.33, 2.7.8.35]
* cysE (GRQ40_00595): serine O-acetyltransferase [K00640; EC 2.3.1.30]
